L-serine biosynthesis I in Ectocarpus crouaniorum
Subsystem of 16bestgem Ectocarpus crouaniorum 2c MALE, a genome-scale metabolic model of Ectocarpus crouaniorum. It holds 3 reactions and 5 genes.

1. 3-Phospho-D-glycerate:NAD+ 2-oxidoreductase (PGLYCDEHYDROG-RXN)
   3-phospho-D-glycerate + NAD+ <=> H+ + 3-phosphooxypyruvate + NADH  (cytosol)
   Genes: (E_crouaniorum_2c_M_contig10_1306_1) or (E_crouaniorum_2c_M_contig7_16217_1) or (E_crouaniorum_2c_M_contig5_13790_1) or (E_crouaniorum_2c_M_contig5_13790_1 and E_crouaniorum_2c_M_contig10_1306_1)

2. 3-Phosphoserine:2-oxoglutarate aminotransferase (PSERTRANSAM-RXN)
   O-phospho-L-serine + 2-oxoglutarate <=> L-glutamate + 3-phosphooxypyruvate  (cytosol)
   Genes: (E_crouaniorum_2c_M_contig7_16217_1) or (E_crouaniorum_2c_M_contig47_13341_1)

3. L-O-Phosphoserine phosphohydrolase (RXN0-5114)
   O-phospho-L-serine + H2O => L-serine + phosphate  (cytosol)
   Genes: (E_crouaniorum_2c_M_contig47_13341_1) or (E_crouaniorum_2c_M_contig28_8301_1)

Genes: E_crouaniorum_2c_M_contig10_1306_1, E_crouaniorum_2c_M_contig7_16217_1, E_crouaniorum_2c_M_contig5_13790_1, E_crouaniorum_2c_M_contig47_13341_1, E_crouaniorum_2c_M_contig28_8301_1